# Cytoskeleton organisation > microtubular network > Kinesin microtubule-based motor protein activities > Kinesin-14-type motor protein activities > KCBP kinesin motor protein activity > kinesin motor protein *(KCBP)

Organism: Solanum tuberosum
Source: MapMan bin assignment (Mercator4 v7, UniTato)

Genes assigned to this bin (1):
- Soltu.DM.02G011130

Identifier: 20.1.3.12.9.1
Parent bin: Cytoskeleton organisation > microtubular network > Kinesin microtubule-based motor protein activities > Kinesin-14-type motor protein activities > KCBP kinesin motor protein activity
